Pathway: D-Amino acid metabolism - Planctellipticum variicoloris
KEGG pathway pvar00470
Organism: Planctellipticum variicoloris (Prokaryotes > Bacteria > Planctomycetota > Planctellipticum)
Projected from a reference pathway through KEGG orthologs, so not all of it need apply to this organism.
Class: Metabolism > Metabolism of other amino acids

Hydroxyproline degradation, trans-4-hydroxy-L-proline => 2-oxoglutarate (module M00948, partly present)
1) Hydroxyproline <=> cis-4-Hydroxy-D-proline (R03296, EC 5.1.1.8). Catalysed by 4-hydroxyproline epimerase: SH412_003449.
2) cis-4-Hydroxy-D-proline => 1-Pyrroline-4-hydroxy-2-carboxylate. Reaction R11428. No gene is listed for this step.
3) 1-Pyrroline-4-hydroxy-2-carboxylate => 2,5-Dioxopentanoate. 1-Pyrroline-4-hydroxy-2-carboxylate + H2O <=> 2,5-Dioxopentanoate + Ammonia (R02280, EC 3.5.4.22). Catalysed by 1-pyrroline-4-hydroxy-2-carboxylate deaminase: SH412_003448.
4) 2,5-Dioxopentanoate => 2-Oxoglutarate. 2,5-Dioxopentanoate + NADP+ + H2O <=> 2-Oxoglutarate + NADPH + H+ (R00264, EC 1.2.1.26). Catalysed by 2,5-dioxopentanoate dehydrogenase: SH412_000632.

Further reactions
- D-Arginine => D-Ornithine. D-Arginine + H2O <=> D-Ornithine + Urea (R02458, EC 3.5.3.10). Catalysed by guanidinobutyrase / D-arginase: speB (SH412_000430).
- D-Alanine => D-Alanyl-D-alanine. ATP + 2 D-Alanine <=> ADP + Orthophosphate + D-Alanyl-D-alanine (R01150, EC 6.3.2.4). Catalysed by D-alanine-D-alanine ligase: SH412_001884.
- D-Glutamine => D-Glutamate. D-Glutamine + H2O <=> D-Glutamate + Ammonia (R01579, EC 3.5.1.2). Catalysed by glutaminase: glsA (SH412_001889); phosphoribosylformylglycinamidine synthase subunit PurQ / glutaminase: SH412_000986.
- D-Glutamate => UDP-N-acetylmuramoyl-L-alanyl-D-glutamate. ATP + UDP-N-acetylmuramoyl-L-alanine + D-Glutamate <=> ADP + Orthophosphate + UDP-N-acetylmuramoyl-L-alanyl-D-glutamate (R02783, EC 6.3.2.9). Catalysed by UDP-N-acetylmuramoylalanine--D-glutamate ligase: murD (SH412_001585).
- N-Acetyl-D-glutamate <=> N-Acetyl-L-glutamate (R13097, EC 5.1.1.25). Catalysed by L-Ala-D/L-Glu epimerase / N-acetyl-D-glutamate racemase: SH412_000426.
- D-Phenylalanine => Phenylpyruvate. D-Phenylalanine + H2O + Quinone <=> Phenylpyruvate + Ammonia + Hydroquinone (R01374, EC 1.4.5.1). Catalysed by D-amino-acid dehydrogenase: SH412_003450.
- D-Threonine <=> Acetaldehyde + Glycine. D-Threonine <=> Glycine + Acetaldehyde (R08195, EC 4.1.2.42). Catalysed by D-threonine aldolase: SH412_000933.
- LL-2,6-Diaminoheptanedioate <=> meso-2,6-Diaminoheptanedioate (R02735, EC 5.1.1.7). Catalysed by diaminopimelate epimerase: dapF (SH412_004972).
- meso-2,6-Diaminoheptanedioate => L-Lysine. meso-2,6-Diaminoheptanedioate <=> L-Lysine + CO2 (R00451, EC 4.1.1.20). Catalysed by diaminopimelate decarboxylase: lysA (SH412_002583).
